One subsystem of EMBL GEMs Ensifer adhaerens Casida A, a genome-scale metabolic model of Ensifer adhaerens Casida A: 3 reactions.
The model file names no subsystems; reactions are grouped by the subsystem or pathway that their identifiers have in BiGG, VMH, KEGG or MetaCyc, so a group may be only a fragment of its pathway.

reaction | equation | compartment | EC | gene rule | PMID
PLIPA1E160 | H2O + Phosphatidylethanolamine (dihexadecanoyl, n-C16:0) => 2-Acyl-sn-glycero-3-phosphoethanolamine (n-C16:0) + H+ + Hexadecanoate (n-C16:0) | cytosol | 3.1.1.32 | - | -
PLIPA1E180 | H2O + Phosphatidylethanolamine (dioctadecanoyl, n-C18:0) => 2-Acyl-sn-glycero-3-phosphoethanolamine (n-C18:0) + H+ + Octadecanoate (n-C18:0) | cytosol | 3.1.1.32 | - | -
FAS200 | 3 H+ + Malonyl-CoA + 2 NADPH + Octadecanoate (n-C18:0) => CO2 + CoA + H2O + 2 NADP+ + Arachidic acid | cytosol | - | - | -

Subsystem: Fatty Acid Metabolism